# Multi-process regulation > circadian clock system

Organism: Malus domestica
Source: MapMan bin assignment (PLAZA 5.0)

Multi-process regulation > circadian clock system > core oscillator protein (LHY/CCA1) (1):
MD01G1090900

Multi-process regulation > circadian clock system > transcriptional CCA1 coregulator (CSU4) (2):
- MD02G1316100
- MD07G1005800

Multi-process regulation > circadian clock system > evening oscillator protein (TOC1) (2):
- MD06G1197300
- MD14G1204700

Multi-process regulation > circadian clock system > time-of-day-dependent expressed repressor (PRR) (7):
MD01G1088900, MD01G1114400, MD01G1228200, MD04G1113200, MD07G1182300, MD07G1299100, MD12G1128600

Multi-process regulation > circadian clock system > morning element regulation (10):
MD09G1000600, MD09G1008300, MD09G1142200, MD13G1122900, MD13G1207300, MD13G1238400, MD16G1208700, MD16G1243300, MD17G1002500, MD17G1003400

Multi-process regulation > circadian clock system > evening element regulation (15):
MD01G1070000, MD01G1152700, MD01G1208900, MD02G1087400, MD02G1290900, MD03G1086800, MD07G1036600, MD07G1132500, MD07G1279300, MD08G1074100, MD09G1184400, MD11G1074300, MD11G1095900, MD12G1126100, MD15G1062000

Multi-process regulation > circadian clock system > circadian clock regulator (TIC) (4):
- MD03G1263800
- MD13G1190800
- MD11G1284500
- MD16G1191200

Multi-process regulation > circadian clock system > circadian clock regulator (FIO1) (1):
- MD05G1118100

Multi-process regulation > circadian clock system > light-dependent circadian clock regulator (XCT) (2):
- MD12G1008800
- MD14G1006100

Identifier: 27.1
Parent bin: Multi-process regulation
Child terms with annotated genes: Multi-process regulation > circadian clock system > core oscillator protein (LHY/CCA1) (1); Multi-process regulation > circadian clock system > transcriptional CCA1 coregulator (CSU4) (2); Multi-process regulation > circadian clock system > evening oscillator protein (TOC1) (2); Multi-process regulation > circadian clock system > time-of-day-dependent expressed repressor (PRR) (7); Multi-process regulation > circadian clock system > morning element regulation (10); Multi-process regulation > circadian clock system > evening element regulation (15); Multi-process regulation > circadian clock system > circadian clock regulator (TIC) (4); Multi-process regulation > circadian clock system > circadian clock regulator (FIO1) (1); Multi-process regulation > circadian clock system > light-dependent circadian clock regulator (XCT) (2)
